# Solute transport > primary active transport > ABC superfamily > ABC1 family

Organism: Ceratophyllum demersum
Source: MapMan bin assignment (PLAZA 5.0)

Solute transport > primary active transport > ABC superfamily > ABC1 family > subfamily ABCB transporter (25):
- CDE08G1364
- CDE04G1704
- CDE08G0969
- CDE04G3019
- CDE02G2910
- CDE06G2717
- CDE07G0974
- CDE04G0010
- CDE02G0867
- CDE02G0166
- CDE07G1282
- CDE09G0344
- CDE07G1032
- CDE09G1185
- CDE12G0650
- CDE09G0785
- CDE09G1026
- CDE11G1240
- CDE06G2143
- CDE02G1090
- CDE04G2156
- CDE02G4698
- CDE02G3845
- CDE02G0757
- CDE04G0183

Solute transport > primary active transport > ABC superfamily > ABC1 family > subfamily ABCC transporter (9):
- CDE07G1416
- CDE02G1747
- CDE12G0134
- CDE02G2559
- CDE01G0027
- CDE02G0848
- CDE08G0503
- CDE02G2792
- CDE02G1041

Solute transport > primary active transport > ABC superfamily > ABC1 family > subfamily ABCD transporter (3):
- CDE02G0851
- CDE04G0016
- CDE04G1459

Identifier: 24.1.3.1
Parent bin: Solute transport > primary active transport > ABC superfamily
Child terms with annotated genes: Solute transport > primary active transport > ABC superfamily > ABC1 family > subfamily ABCB transporter (25); Solute transport > primary active transport > ABC superfamily > ABC1 family > subfamily ABCC transporter (9); Solute transport > primary active transport > ABC superfamily > ABC1 family > subfamily ABCD transporter (3)
